7-cyano-7-deazaguanine biosynthesis in Echinicola soli

Class: Purine metabolism. Proteins placed by automatic annotation (unreviewed entries).

Member: 6-carboxytetrahydropterin synthase (EC 4.1.2.50). Genes: FKX85_10185 (A0A514CIB5), FKX85_21150 (A0A514CNP4)
  7,8-dihydroneopterin 3'-triphosphate + H2O = 6-carboxy-5,6,7,8-tetrahydropterin + triphosphate + acetaldehyde + 2 H(+) [RHEA:27966]
Member: 7-carboxy-7-deazaguanine synthase (EC 4.3.99.3). Genes: queE (FKX85_21170, A0A514CNU9)
  6-carboxy-5,6,7,8-tetrahydropterin + H(+) = 7-carboxy-7-carbaguanine + NH4(+) [RHEA:27974]
